IMP biosynthesis via de novo pathway in Chengkuizengella marina

Class: Purine metabolism. Proteins placed by automatic annotation (unreviewed entries).

Sub-pathway: IMP from 5-formamido-1-(5-phospho-D-ribosyl)imidazole-4-carboxamide
Step 1 of 1: IMP cyclohydrolase (EC 3.5.4.10); phosphoribosylaminoimidazolecarboxamide formyltransferase (EC 2.1.2.3). Genes: purH (ERL59_12875, A0A6N9Q4V9)
  IMP + H2O = 5-formamido-1-(5-phospho-D-ribosyl)imidazole-4-carboxamide [RHEA:18445]
  (6R)-10-formyltetrahydrofolate + 5-amino-1-(5-phospho-beta-D-ribosyl)imidazole-4-carboxamide = 5-formamido-1-(5-phospho-D-ribosyl)imidazole-4-carboxamide + (6S)-5,6,7,8-tetrahydrofolate [RHEA:22192]

Sub-pathway: N(1)-(5-phospho-D-ribosyl)glycinamide from 5-phospho-alpha-D-ribose 1-diphosphate
Step 1 of 2: amidophosphoribosyltransferase (EC 2.4.2.14). Genes: purF (ERL59_12860, A0A6N9Q4S2)
  5-phospho-beta-D-ribosylamine + L-glutamate + diphosphate = 5-phospho-alpha-D-ribose 1-diphosphate + L-glutamine + H2O [RHEA:14905]
Step 2 of 2: phosphoribosylamine--glycine ligase (EC 6.3.4.13). Genes: purD (ERL59_12880, A0A6N9Q520)
  5-phospho-beta-D-ribosylamine + glycine + ATP = N(1)-(5-phospho-beta-D-ribosyl)glycinamide + ADP + phosphate + H(+) [RHEA:17453]

Sub-pathway: N(2)-formyl-N(1)-(5-phospho-D-ribosyl)glycinamide from N(1)-(5-phospho-D-ribosyl)glycinamide (10-formyl THF route)
Step 1 of 1: phosphoribosylglycinamide formyltransferase 1 (EC 2.1.2.2). Genes: purN (ERL59_12870, A0A6N9Q524)
  N(1)-(5-phospho-beta-D-ribosyl)glycinamide + (6R)-10-formyltetrahydrofolate = N(2)-formyl-N(1)-(5-phospho-beta-D-ribosyl)glycinamide + (6S)-5,6,7,8-tetrahydrofolate + H(+) [RHEA:15053]

Sub-pathway: 5-amino-1-(5-phospho-D-ribosyl)imidazole from N(2)-formyl-N(1)-(5-phospho-D-ribosyl)glycinamide
Step 1 of 2: phosphoribosylformylglycinamidine synthase (EC 6.3.5.3). Genes: purS (ERL59_12845, A0A6N9Q4T3), purL (ERL59_12855, A0A6N9Q4U0)
  N(2)-formyl-N(1)-(5-phospho-beta-D-ribosyl)glycinamide + L-glutamine + ATP + H2O = 2-formamido-N(1)-(5-O-phospho-beta-D-ribosyl)acetamidine + L-glutamate + ADP + phosphate + H(+) [RHEA:17129]
Step 1 of 2: phosphoribosylformylglycinamidine synthase (EC 6.3.5.3); glutaminase (EC 3.5.1.2). Genes: purQ (ERL59_12850, A0A6N9Q4V3)
  N(2)-formyl-N(1)-(5-phospho-beta-D-ribosyl)glycinamide + L-glutamine + ATP + H2O = 2-formamido-N(1)-(5-O-phospho-beta-D-ribosyl)acetamidine + L-glutamate + ADP + phosphate + H(+) [RHEA:17129]
  L-glutamine + H2O = L-glutamate + NH4(+) [RHEA:15889]
Step 2 of 2: phosphoribosylformylglycinamidine cyclo-ligase (EC 6.3.3.1). Genes: purM (ERL59_12865, A0A6N9Q503)
  2-formamido-N(1)-(5-O-phospho-beta-D-ribosyl)acetamidine + ATP = 5-amino-1-(5-phospho-beta-D-ribosyl)imidazole + ADP + phosphate + H(+) [RHEA:23032]

Sub-pathway: 5-amino-1-(5-phospho-D-ribosyl)imidazole-4-carboxylate from 5-amino-1-(5-phospho-D-ribosyl)imidazole (N5-CAIR route)
Step 1 of 2: 5-(carboxyamino)imidazole ribonucleotide synthase (EC 6.3.4.18). Genes: purK (ERL59_12830, A0A6N9Q505)
  5-amino-1-(5-phospho-beta-D-ribosyl)imidazole + hydrogencarbonate + ATP = 5-carboxyamino-1-(5-phospho-D-ribosyl)imidazole + ADP + phosphate + 2 H(+) [RHEA:19317]
Step 2 of 2: 5-(carboxyamino)imidazole ribonucleotide mutase (EC 5.4.99.18). Genes: purE (ERL59_12825, A0A6N9Q4U7)
  5-carboxyamino-1-(5-phospho-D-ribosyl)imidazole + H(+) = 5-amino-1-(5-phospho-D-ribosyl)imidazole-4-carboxylate [RHEA:13193]

Sub-pathway: 5-amino-1-(5-phospho-D-ribosyl)imidazole-4-carboxamide from 5-amino-1-(5-phospho-D-ribosyl)imidazole-4-carboxylate
Step 1 of 2: phosphoribosylaminoimidazolesuccinocarboxamide synthase (EC 6.3.2.6). Genes: purC (ERL59_12840, A0A6N9Q4R4)
  5-amino-1-(5-phospho-D-ribosyl)imidazole-4-carboxylate + L-aspartate + ATP = (2S)-2-[5-amino-1-(5-phospho-beta-D-ribosyl)imidazole-4-carboxamido]succinate + ADP + phosphate + 2 H(+) [RHEA:22628]
Step 2 of 2: adenylosuccinate lyase (EC 4.3.2.2). Genes: purB (ERL59_12835, A0A6N9Q5D6)
  (2S)-2-[5-amino-1-(5-phospho-beta-D-ribosyl)imidazole-4-carboxamido]succinate = 5-amino-1-(5-phospho-beta-D-ribosyl)imidazole-4-carboxamide + fumarate [RHEA:23920]
  N(6)-(1,2-dicarboxyethyl)-AMP = fumarate + AMP [RHEA:16853]

Sub-pathway: formate from 10-formyl-5,6,7,8-tetrahydrofolate
Step 1 of 1: formyltetrahydrofolate deformylase (EC 3.5.1.10). Genes: purU (ERL59_08955, A0A6N9Q1D7)
  (6R)-10-formyltetrahydrofolate + H2O = (6S)-5,6,7,8-tetrahydrofolate + formate + H(+) [RHEA:19833]
